Urea cycle in Rhodophyticola porphyridii

Class: Nitrogen metabolism. Proteins placed by automatic annotation (unreviewed entries).

Sub-pathway: L-ornithine and urea from L-arginine
Step 1 of 1: arginase (EC 3.5.3.1). Genes: rocF (D9R08_10085, A0A3L9Y0W6)
  L-arginine + H2O = urea + L-ornithine [RHEA:20569]
